Ethanol Degradation in Chlamydomonas reinhardtii

Organism: Chlamydomonas reinhardtii. PlantSEED functional roles with their genes and reactions; genes were assigned by protein similarity to curated Arabidopsis enzymes.

Alcohol dehydrogenase (EC 1.1.1.1)
  genes: Cre14.g623650.t1.2, Cre03.g207550.t1.2, Cre03.g207800.t1.2
  NAD + Ethanol <=> NADH + H+ + Acetaldehyde
Aldehyde dehydrogenase (EC 1.2.1.3)
  genes: Cre12.g500150.t1.1
  H2O + NAD + Acetaldehyde => NADH + Acetate + 2 H+
Acetyl-coenzyme A synthetase (EC 6.2.1.1)
  genes: Cre01.g055408.t1.1, Cre01.g071662.t1.1, Cre07.g353450.t1.2
  ATP + CoA + Acetate <=> PPi + AMP + Acetyl-CoA

Class: Other

MetaCyc pathways covered: ethanol degradation II